Histidine metabolism - Francisella adeliensis
KEGG pathway fad00340
Organism: Francisella adeliensis (Prokaryotes > Bacteria > other Gammaproteobacteria > Francisella)
Derived from the reference map by orthology, which does not show that the pathway is active here.
Class: Metabolism > Amino acid metabolism

[Histidine biosynthesis, PRPP => histidine (module M00026, complete in this genome)]
Step 1: 5-Phospho-alpha-D-ribose 1-diphosphate <=> 1-(5-Phospho-D-ribosyl)-ATP. 1-(5-Phospho-D-ribosyl)-ATP + Diphosphate <=> ATP + 5-Phospho-alpha-D-ribose 1-diphosphate (R01071, EC 2.4.2.17). Catalysed by ATP phosphoribosyltransferase: CDH04_03910.
Step 2: 1-(5-Phospho-D-ribosyl)-ATP => Phosphoribosyl-AMP. 1-(5-Phospho-D-ribosyl)-ATP + H2O <=> Phosphoribosyl-AMP + Diphosphate (R04035, EC 3.6.1.31). Catalysed by phosphoribosyl-AMP cyclohydrolase / phosphoribosyl-ATP pyrophosphohydrolase: CDH04_03945.
Step 3: Phosphoribosyl-AMP => 5-(5-Phospho-D-ribosylaminoformimino)-1-(5-phosphoribosyl)-imidazole-4-carboxamide. Phosphoribosyl-AMP + H2O <=> 5-(5-Phospho-D-ribosylaminoformimino)-1-(5-phosphoribosyl)-imidazole-4-carboxamide (R04037, EC 3.5.4.19). Catalysed by phosphoribosyl-AMP cyclohydrolase / phosphoribosyl-ATP pyrophosphohydrolase: CDH04_03945.
Step 4: 5-(5-Phospho-D-ribosylaminoformimino)-1-(5-phosphoribosyl)-imidazole-4-carboxamide <=> N-(5'-Phospho-D-1'-ribulosylformimino)-5-amino-1-(5''-phospho-D-ribosyl)-4-imidazolecarboxamide (R04640, EC 5.3.1.16). Catalysed by phosphoribosylformimino-5-aminoimidazole carboxamide ribotide isomerase: hisA (CDH04_03935).
Step 5: N-(5'-Phospho-D-1'-ribulosylformimino)-5-amino-1-(5''-phospho-D-ribosyl)-4-imidazolecarboxamide => D-erythro-1-(Imidazol-4-yl)glycerol 3-phosphate. N-(5'-Phospho-D-1'-ribulosylformimino)-5-amino-1-(5''-phospho-D-ribosyl)-4-imidazolecarboxamide + L-Glutamine <=> D-erythro-1-(Imidazol-4-yl)glycerol 3-phosphate + 1-(5'-Phosphoribosyl)-5-amino-4-imidazolecarboxamide + L-Glutamate (R04558, EC 4.3.2.10). Catalysed by imidazole glycerol-phosphate synthase subunit HisF: CDH04_03940; imidazole glycerol-phosphate synthase subunit HisH: hisH (CDH04_03930).
Step 6: D-erythro-1-(Imidazol-4-yl)glycerol 3-phosphate => 3-(Imidazol-4-yl)-2-oxopropyl phosphate. D-erythro-1-(Imidazol-4-yl)glycerol 3-phosphate <=> 3-(Imidazol-4-yl)-2-oxopropyl phosphate + H2O (R03457, EC 4.2.1.19). Catalysed by imidazoleglycerol-phosphate dehydratase / histidinol-phosphatase: CDH04_03925.
Step 7: 3-(Imidazol-4-yl)-2-oxopropyl phosphate <=> L-Histidinol phosphate. L-Histidinol phosphate + 2-Oxoglutarate <=> 3-(Imidazol-4-yl)-2-oxopropyl phosphate + L-Glutamate (R03243, EC 2.6.1.9). Catalysed by histidinol-phosphate aminotransferase: hisC (CDH04_03920).
Step 8: L-Histidinol phosphate => L-Histidinol. L-Histidinol phosphate + H2O <=> L-Histidinol + Orthophosphate (R03013, EC 3.1.3.15). Catalysed by imidazoleglycerol-phosphate dehydratase / histidinol-phosphatase: CDH04_03925.
Step 9: L-Histidinol => L-Histidinal. L-Histidinol + NAD+ <=> L-Histidinal + NADH + H+ (R03012, EC 1.1.1.23). Catalysed by histidinol dehydrogenase: hisD (CDH04_03915).
Step 10: L-Histidinal => L-Histidine. L-Histidinal + H2O + NAD+ <=> L-Histidine + NADH + H+ (R01163, EC 1.1.1.23). Catalysed by histidinol dehydrogenase: hisD.

[Further reactions]
* L-Glutamate + L-Cysteine => gamma-L-Glutamyl-L-cysteine. ATP + L-Glutamate + L-Cysteine <=> ADP + Orthophosphate + gamma-L-Glutamyl-L-cysteine (R00894, EC 6.3.2.2). Catalysed by glutamate---cysteine ligase: gshA (CDH04_02040).
* Imidazole-4-acetaldehyde => Imidazole-4-acetate. Imidazole-4-acetaldehyde + NAD+ + H2O <=> Imidazole-4-acetate + NADH + H+ (R04065, EC 1.2.1.3). Catalysed by aldehyde dehydrogenase (NAD+): CDH04_09380.

[Modules complete in this genome]
* Histidine biosynthesis, PRPP => histidine (M00026)
